Receptor: DSG2
Organism: Pan troglodytes

Ligands in cell-cell communication lists:
1. DSC1: listed by ConnectomeDB2025; inferred from the human pair; PMID 27298358
2. DSC2: listed by ConnectomeDB2025; inferred from the human pair; PMID 27298358
3. DSC3: listed by ConnectomeDB2025; inferred from the human pair; PMID 27298358
4. DSG2: listed by ConnectomeDB2025; inferred from the human pair; PMID 21098030